Galactose metabolism in Anser brachyrhynchus

Class: Carbohydrate metabolism. Proteins placed by automatic annotation (unreviewed entries).

Member: aldose 1-epimerase (EC 5.1.3.3). Genes: GALM (A0A8B9CGZ7)
  alpha-D-glucose = beta-D-glucose [RHEA:10264]
  alpha-D-galactose = beta-D-galactose [RHEA:28675]
Member: UDP-glucose--hexose-1-phosphate uridylyltransferase (EC 2.7.7.12). Genes: GALT (A0A8B9CZ08)
  alpha-D-galactose 1-phosphate + UDP-alpha-D-glucose = alpha-D-glucose 1-phosphate + UDP-alpha-D-galactose [RHEA:13989]
Member: UDP-glucose 4-epimerase (EC 5.1.3.2); UDP-N-acetylglucosamine 4-epimerase (EC 5.1.3.7). Genes: GALE (A0A8B9C4E2)
  UDP-alpha-D-glucose = UDP-alpha-D-galactose [RHEA:22168]
  UDP-N-acetyl-alpha-D-glucosamine = UDP-N-acetyl-alpha-D-galactosamine [RHEA:20517]
